Pathway: Glutathione metabolism - Diospyros lotus (date-plum)
KEGG pathway dlt00480
Organism: Diospyros lotus (date-plum) (Eukaryotes > Plants > Eudicots > Ebony family)
Genes are placed on KEGG's reference pathway by orthology. The organism may not use every step.
Only part of this genome's gene assignments is listed here.
Class: Metabolism > Metabolism of other amino acids

## Glutathione biosynthesis, glutamate => glutathione (module M00118, complete in this genome)
1. L-Glutamate => gamma-L-Glutamyl-L-cysteine. ATP + L-Glutamate + L-Cysteine <=> ADP + Orthophosphate + gamma-L-Glutamyl-L-cysteine (R00894, EC 6.3.2.2). Catalysed by glutamate---cysteine ligase: 127813130.
2. gamma-L-Glutamyl-L-cysteine => Glutathione. ATP + gamma-L-Glutamyl-L-cysteine + Glycine <=> ADP + Orthophosphate + Glutathione (R00497, EC 6.3.2.3). Catalysed by glutathione synthase: 127787381.

## Further reactions
5-Oxoproline => L-Glutamate. ATP + 5-Oxoproline + 2 H2O <=> ADP + Orthophosphate + L-Glutamate (R00251, EC 3.5.2.9). Catalysed by 5-oxoprolinase (ATP-hydrolysing): 127788726.
Glutathione => Glutathione disulfide. Hydrogen peroxide + 2 Glutathione <=> Glutathione disulfide + 2 H2O (R00274, EC 1.11.1.9). Catalysed by glutathione peroxidase: 127813748, 127813847.
Glutathione => Cys-Gly + L-Glutamate. Glutathione + H2O <=> Cys-Gly + L-Glutamate (R00494, EC 3.4.19.13). Catalysed by gamma-glutamyltranspeptidase / glutathione hydrolase / leukotriene-C4 hydrolase: 127791334, 127804955, 127806621.
Cys-Gly => Glycine + L-Cysteine. Cys-Gly + H2O <=> L-Cysteine + Glycine (R00899, EC 3.4.11.1, 3.4.11.2). Catalysed by leucyl aminopeptidase: 127796062, 127806165, 127806166; aminopeptidase N: 127813117.
Glutathione + L-Amino acid => (5-L-Glutamyl)-L-amino acid + Cys-Gly. Glutathione + L-Amino acid <=> Cys-Gly + (5-L-Glutamyl)-L-amino acid (R01262, EC 2.3.2.2). Catalysed by gamma-glutamyltranspeptidase / glutathione hydrolase / leukotriene-C4 hydrolase: 127791334, 127804955, 127806621.
R-S-Glutathione => R-S-Cysteinylglycine + L-Glutamate. R-S-Glutathione + H2O <=> R-S-Cysteinylglycine + L-Glutamate (R03916, EC 2.3.2.2). Catalysed by gamma-glutamyltranspeptidase / glutathione hydrolase / leukotriene-C4 hydrolase: 127791334, 127804955, 127806621.
R-S-Cysteinylglycine => S-Substituted L-cysteine + Glycine. R-S-Cysteinylglycine + H2O <=> S-Substituted L-cysteine + Glycine (R04951, EC 3.4.11.1, 3.4.11.2). Catalysed by leucyl aminopeptidase: 127796062, 127806165, 127806166; aminopeptidase N: 127813117.
Glutathione => Glutathione disulfide. 2 Glutathione + ROOH <=> Glutathione disulfide + H2O + ROH (R12578, EC 1.11.1.27). Catalysed by peroxiredoxin 6: 127812119.
Tryparedoxin => Tryparedoxin disulfide. 2'-Deoxyribonucleoside diphosphate + Tryparedoxin disulfide + H2O <=> Ribonucleoside diphosphate + Tryparedoxin (R08363, EC 1.17.4.1). Catalysed by ribonucleoside-diphosphate reductase subunit M1: 127803541, 127803542, 127803543, 127803544; ribonucleoside-diphosphate reductase subunit M2: 127796015, 127800781.
Trypanothione => Trypanothione disulfide. 2'-Deoxyribonucleoside diphosphate + Trypanothione disulfide + H2O <=> Ribonucleoside diphosphate + Trypanothione (R08364, EC 1.17.4.1). Catalysed by ribonucleoside-diphosphate reductase subunit M1: 127803541, 127803542, 127803543, 127803544; ribonucleoside-diphosphate reductase subunit M2: 127796015, 127800781.
NADP+ => NADPH. beta-D-Glucose 6-phosphate + NADP+ <=> D-Glucono-1,5-lactone 6-phosphate + NADPH + H+ (R02736, EC 1.1.1.363, 1.1.1.49). Catalysed by glucose-6-phosphate 1-dehydrogenase: 127798233, 127799933, 127810518.
Ascorbate => Dehydroascorbate. Ascorbate + Hydrogen peroxide <=> Dehydroascorbate + 2 H2O (R00644, EC 1.11.1.11). Catalysed by L-ascorbate peroxidase: 127803408.

## Modules complete in this genome
Glutathione biosynthesis, glutamate => glutathione (M00118)
